Pyrimidine metabolism in Francisella noatunensis subsp. orientalis (strain Toba 04)
Subsystem of Path2Models BMID000000142311, a genome-scale metabolic model of Francisella noatunensis subsp. orientalis (strain Toba 04). It holds 59 reactions and 37 genes.
The model assigns no subsystems; reactions are grouped by the KEGG pathway of their KEGG reaction, so a group may be only a fragment of its pathway. Arrows are two-way because the pipeline did not curate directions.

1. ATP:UMP phosphotransferase (MNXR56029_i), EC 2.7.4.14, 2.7.4.22, 2.7.4.25, 2.7.4.4
   UDP + ADP <=> ATP + UMP(2-)  (intracellular)
   Genes: OOM_0211 or OOM_1441

2. ATP:uridine 5'-phosphotransferase (MNXR5306_i), EC 2.7.1.48
   H(+) + ADP + UMP(2-) <=> uridine + ATP  (intracellular)
   Genes: OOM_1189

3. UTP:uridine 5'-phosphotransferase (MNXR59210_i), EC 2.7.1.48
   2 H(+) + UDP + UMP(2-) <=> UTP (3-) + uridine  (intracellular)
   Genes: OOM_1189

4. GTP:uridine 5'-phosphotransferase (MNXR56043_i), EC 2.7.1.48
   H(+) + uridine + GTP <=> H(+) + GDP(2-) + UMP(2-)  (intracellular)
   Genes: OOM_1189

5. GTP:cytidine 5'-phosphotransferase (MNXR55181_i), EC 2.7.1.-, 2.7.1.48
   H(+) + cytidine + GTP <=> H(+) + GDP(2-) + CMP  (intracellular)
   Genes: OOM_1189

6. ITP:uridine 5'-phosphotransferase (MNXR56044_i), EC 2.7.1.48
   2 H(+) + UMP(2-) + IDP <=> uridine + ITP(3-)  (intracellular)
   Genes: OOM_1189

7. ITP:cytidine 5'-phosphotransferase (MNXR59209_i), EC 2.7.1.48
   2 H(+) + CMP + IDP <=> cytidine + ITP(3-)  (intracellular)
   Genes: OOM_1189

8. ATP:cytidine 5'-phosphotransferase (MNXR1376_i), EC 2.7.1.-, 2.7.1.48, 2.7.1.76
   H(+) + CMP + ADP <=> ATP + cytidine  (intracellular)
   Genes: OOM_1189

9. UTP:cytidine 5'-phosphotransferase (MNXR59163_i), EC 2.7.1.48
   2 H(+) + UDP + CMP <=> UTP (3-) + cytidine  (intracellular)
   Genes: OOM_1189

10. dATP:cytidine 5'-phosphotransferase (MNXR59265_i), EC 2.7.1.48
   H(+) + CMP + dADP <=> dATP + cytidine  (intracellular)
   Genes: OOM_1189

11. dGTP:cytidine 5'-phosphotransferase (MNXR59318_i), EC 2.7.1.48
   2 H(+) + CMP + dGDP <=> cytidine + dGTP(3-)  (intracellular)
   Genes: OOM_1189

12. dTTP:cytidine 5'-phosphotransferase (MNXR59319_i), EC 2.7.1.48
   2 H(+) + dTDP + CMP <=> cytidine + dTTP(3-)  (intracellular)
   Genes: OOM_1189

13. dCTP:cytidine 5'-phosphotransferase (MNXR59359_i), EC 2.7.1.48
   2 H(+) + CMP + dCDP <=> cytidine + dCTP(3-)  (intracellular)
   Genes: OOM_1189

14. dUTP:cytidine 5'-phosphotransferase (MNXR59360_i), EC 2.7.1.48
   2 H(+) + CMP + dUDP <=> cytidine + dUTP(3-)  (intracellular)
   Genes: OOM_1189

15. Cytidine aminohydrolase (MNXR1374_i), EC 3.5.4.5
   H(+) + H2O + cytidine <=> NH4(+) + uridine  (intracellular)
   Genes: OOM_1238

16. CTP aminohydrolase (MNXR1476_i), EC 3.5.4.13
   H(+) + H2O + CTP(3-) <=> UTP (3-) + NH4(+)  (intracellular)
   Genes: OOM_1548

17. UTP:ammonia ligase (ADP-forming) (MNXR1317_i), EC 6.3.4.2
   2 H(+) + CTP(3-) + ADP + phosphate <=> UTP (3-) + NH4(+) + ATP  (intracellular)
   Genes: OOM_0260

18. dCTP aminohydrolase (MNXR1475_i), EC 3.5.4.13, 3.5.4.14
   H(+) + H2O + dCTP(3-) <=> NH4(+) + dUTP(3-)  (intracellular)
   Genes: OOM_1548

19. dUTP:uridine 5'-phosphotransferase (MNXR59355_i), EC 2.7.1.48
   2 H(+) + dUDP + UMP(2-) <=> uridine + dUTP(3-)  (intracellular)
   Genes: OOM_1189

20. dUTP nucleotidohydrolase (MNXR1816_i), EC 3.6.1.19, 3.6.1.23
   H2O + dUTP(3-) <=> H(+) + diphosphate(3-) + dUMP  (intracellular)
   Genes: OOM_0215 or OOM_0758

21. ATP:dUMP phosphotransferase (MNXR56041_i), EC 2.7.4.14, 2.7.4.22, 2.7.4.25, 2.7.4.4, 2.7.4.9, 2.7.4.-
   dUDP + ADP <=> dUMP + ATP  (intracellular)
   Genes: OOM_0609

22. ATP:deoxyuridine 5'-phosphotransferase (MNXR1812_i), EC 2.7.1.21, 2.7.1.76
   H(+) + dUMP + ADP <=> ATP + 2'-deoxyuridine  (intracellular)
   Genes: OOM_1711

23. Deoxycytidine aminohydrolase (MNXR1478_i), EC 3.5.4.14, 3.5.4.5
   H(+) + H2O + 2'-deoxycytidine <=> NH4(+) + 2'-deoxyuridine  (intracellular)
   Genes: OOM_1238

24. deoxyuridine:orthophosphate 2-deoxy-D-ribosyltransferase (MNXR1813_i), EC 2.4.2.1, 2.4.2.2, 2.4.2.23, 2.4.2.4
   2'-deoxyuridine + phosphate <=> uracil + 2-deoxy-alpha-D-ribose 1-phosphate(2-)  (intracellular)
   Genes: OOM_1256

25. Uridine:phosphate alpha-D-ribosyltransferase (MNXR4548_i), EC 2.4.2.2, 2.4.2.3
   uridine + phosphate <=> uracil + alpha-D-ribose 1-phosphate(2-)  (intracellular)
   Genes: OOM_1239

26. 5,10-Methylenetetrahydrofolate:dUMP C-methyltransferase (MNXR5095_i), EC 2.1.1.45
   (6R)-5,10-methylenetetrahydrofolate + dUMP <=> dTMP + dihydrofolate(2-)  (intracellular)
   Genes: OOM_1574

27. ATP:dTMP phosphotransferase (MNXR55303_i), EC 2.7.4.12, 2.7.4.9
   dTDP + ADP <=> dTMP + ATP  (intracellular)
   Genes: OOM_0609

28. ATP:thymidine 5'-phosphotransferase (MNXR5091_i), EC 2.7.1.21
   H(+) + dTMP + ADP <=> ATP + thymidine  (intracellular)
   Genes: OOM_1711

29. Orotidine-5'-phosphate:diphosphate phospho-alpha-D-ribosyl-transferase (MNXR55810_i), EC 2.4.2.10
   orotate + 5-phosphoribosyl diphosphate <=> diphosphate(3-) + orotidine 5'-phosphate(3-)  (intracellular)
   Genes: OOM_1100

30. orotidine-5'-phosphate carboxy-lyase (UMP-forming) (MNXR3967_i), EC 4.1.1.23
   H(+) + orotidine 5'-phosphate(3-) <=> CO(2) + UMP(2-)  (intracellular)
   Genes: OOM_0029

31. dATP:uridine 5'-phosphotransferase (MNXR59266_i), EC 2.7.1.48
   H(+) + dADP + UMP(2-) <=> dATP + uridine  (intracellular)
   Genes: OOM_1189

32. dGTP:uridine 5'-phosphotransferase (MNXR59295_i), EC 2.7.1.48
   2 H(+) + dGDP + UMP(2-) <=> uridine + dGTP(3-)  (intracellular)
   Genes: OOM_1189

33. dTTP:uridine 5'-phosphotransferase (MNXR59320_i), EC 2.7.1.48
   2 H(+) + dTDP + UMP(2-) <=> uridine + dTTP(3-)  (intracellular)
   Genes: OOM_1189

34. deoxythymidine triphosphate:DNA deoxynucleotidyltransferase (DNA-directed) (MNXR14585_i), EC 2.7.7.7
   diphosphate(3-) + DNA <=> dTTP(3-) + DNA  (intracellular)
   Genes: OOM_0002 or OOM_0146 or OOM_0154 or OOM_0187 or OOM_0604 or OOM_1030 or OOM_1061 or OOM_1129

35. Deoxycytidine triphosphate:DNA deoxynucleotidyltransferase (DNA-directed) (MNXR14584_i), EC 2.7.7.7
   diphosphate(3-) + DNA <=> dCTP(3-) + DNA  (intracellular)
   Genes: OOM_0002 or OOM_0146 or OOM_0154 or OOM_0187 or OOM_0604 or OOM_1030 or OOM_1061 or OOM_1129

36. dCTP:uridine 5'-phosphotransferase (MNXR59354_i), EC 2.7.1.48
   2 H(+) + dCDP + UMP(2-) <=> uridine + dCTP(3-)  (intracellular)
   Genes: OOM_1189

37. ATP:dCDP phosphotransferase (MNXR55764_i), EC 2.7.4.6
   H(+) + ATP + dCDP <=> dCTP(3-) + ADP  (intracellular)
   Genes: OOM_0261

38. ATP:dTDP phosphotransferase (MNXR55761_i), EC 2.7.4.6
   H(+) + dTDP + ATP <=> dTTP(3-) + ADP  (intracellular)
   Genes: OOM_0261

39. Uridine triphosphate pyrophosphohydrolase (MNXR3903_i), EC 3.1.3.31, 3.1.4.1, 3.6.1.19, 3.6.1.23, 3.6.1.8, 3.6.1.9
   H(+) + diphosphate(3-) + UMP(2-) <=> UTP (3-) + H2O  (intracellular)
   Genes: OOM_0758

40. UTP:RNA uridylyltransferase (MNXR59158_i), EC 2.7.7.48, 2.7.7.52, 2.7.7.6
   diphosphate(3-) + A 3'-phosphopolynucleotide <=> UTP (3-) + A 3'-phosphopolynucleotide  (intracellular)
   Genes: OOM_0246 or OOM_0633 or OOM_0634 or OOM_0844 or OOM_1190

41. polyribonucleotide:phosphate uridylyltransferase (MNXR59153_i), EC 2.7.7.8
   UDP + A 3'-phosphopolynucleotide <=> A 3'-phosphopolynucleotide + phosphate  (intracellular)
   Genes: OOM_1186

42. CTP:RNA cytidylyltransferase (DNA-directed) (MNXR59157_i), EC 2.7.7.48, 2.7.7.6
   A 3'-phosphopolynucleotide + CTP(3-) <=> diphosphate(3-) + A 3'-phosphopolynucleotide  (intracellular)
   Genes: OOM_0246 or OOM_0633 or OOM_0634 or OOM_0844 or OOM_1190

43. polyribonucleotide:phosphate cytidylyltransferase (MNXR59155_i), EC 2.7.7.8
   CDP + A 3'-phosphopolynucleotide <=> A 3'-phosphopolynucleotide + phosphate  (intracellular)
   Genes: OOM_1186

44. ATP:UDP phosphotransferase (MNXR55759_i), EC 2.7.4.6
   H(+) + UDP + ATP <=> UTP (3-) + ADP  (intracellular)
   Genes: OOM_0261

45. UTP:L-glutamine amido-ligase (ADP-forming) (MNXR32700_i), EC 6.3.4.2
   2 H(+) + CTP(3-) + ADP + L-glutamate + phosphate <=> UTP (3-) + H2O + ATP + L-glutamine zwitterion  (intracellular)
   Genes: OOM_0260

46. hydrogen-carbonate:L-glutamine amido-ligase (ADP-forming, carbamate-phosphorylating) (MNXR33037_i), EC 6.3.5.5
   H2O + 2 ATP + L-glutamine zwitterion + bicarbonate <=> 2 H(+) + carbamoyl phosphate(2-) + 2 ADP + L-glutamate + phosphate  (intracellular)
   Genes: OOM_0012 or OOM_0013

47. carbamoyl-phosphate:L-aspartate carbamoyltransferase (MNXR856_i), EC 2.1.3.2
   H(+) + N-carbamoyl-L-aspartate(2-) + phosphate <=> carbamoyl phosphate(2-) + L-aspartate(1-)  (intracellular)
   Genes: OOM_0011

48. ATP:dUDP phosphotransferase (MNXR55763_i), EC 2.7.4.6
   H(+) + ATP + dUDP <=> dUTP(3-) + ADP  (intracellular)
   Genes: OOM_0261

49. (S)-dihydroorotate:fumarate oxidoreductase (MNXR9364_i), EC 1.3.98.1
   orotate + succinate(2-) <=> (S)-dihydroorotate + fumarate(2-)  (intracellular)
   Genes: OOM_0030

50. (S)-dihydroorotate amidohydrolase (MNXR1576_i), EC 3.5.2.3
   H2O + (S)-dihydroorotate <=> H(+) + N-carbamoyl-L-aspartate(2-)  (intracellular)
   Genes: OOM_0017

51. (S)-dihydroorotate:quinone oxidoreductase (MNXR59294_i), EC 1.3.5.2
   orotate + a quinol <=> a quinone + (S)-dihydroorotate  (intracellular)
   Genes: OOM_0030

52. (S)-dihydroorotate:NAD+ oxidoreductase (MNXR5700_i), EC 1.3.1.14, 1.3.3.2, 1.3.99.11
   H(+) + NADH(2-) + orotate <=> (S)-dihydroorotate + NAD(+)  (intracellular)
   Genes: OOM_0030

53. ATP:CDP phosphotransferase (MNXR55760_i), EC 2.7.4.3, 2.7.4.6
   H(+) + CDP + ATP <=> CTP(3-) + ADP  (intracellular)
   Genes: OOM_0261

54. ATP:CMP phosphotransferase (MNXR55182_i), EC 2.7.4.14, 2.7.4.25, 2.7.4.3
   CDP + ADP <=> ATP + CMP  (intracellular)
   Genes: OOM_1441

55. 2'-Deoxyuridine 5'-diphosphate:oxidized-thioredoxin 2'-oxidoreductase (MNXR55892_i), EC 1.17.4.1
   thioredoxin + UDP <=> thioredoxin disulfide + H2O + dUDP  (intracellular)
   Genes: OOM_1754

56. NADPH:oxidized-thioredoxin oxidoreductase (MNXR5117_i), EC 1.6.4.5, 1.8.1.9
   H(+) + thioredoxin disulfide + NADPH <=> thioredoxin + NADP(+)  (intracellular)
   Genes: OOM_1157

57. 2'-Deoxycytidine diphosphate:oxidized-thioredoxin 2'-oxidoreductase (MNXR55890_i), EC 1.17.4.1
   thioredoxin + CDP <=> thioredoxin disulfide + H2O + dCDP  (intracellular)
   Genes: OOM_1754

58. ATP:dCMP phosphotransferase (MNXR55188_i), EC 2.7.4.14, 2.7.4.25, 2.7.4.-
   dCDP + ADP <=> dCMP(2-) + ATP  (intracellular)
   Genes: OOM_1441

59. dCDP nucleotidohydrolase (MNXR55753_i), EC 3.6.1.12, 3.6.1.15, 3.6.1.19, 3.6.1.6, 3.6.1.9
   H2O + dCDP <=> H(+) + dCMP(2-) + phosphate  (intracellular)
   Genes: OOM_1441

Genes: OOM_1754, OOM_0211, OOM_1441, OOM_0012, OOM_0013, OOM_0011, OOM_0017, OOM_0030, OOM_1100, OOM_1186, OOM_0246, OOM_0633, OOM_0634, OOM_0844, OOM_1190, OOM_0261, OOM_1548, OOM_0260, OOM_1189, OOM_1239, OOM_1238, OOM_1157, OOM_0002, OOM_0146, OOM_0154, OOM_0187, OOM_0604, OOM_1030, OOM_1061, OOM_1129, OOM_0215, OOM_0758, OOM_0609, OOM_1711, OOM_1256, OOM_1574, OOM_0029